One subsystem of EMBL GEMs Streptomyces caatingaensis CMAA 1322, a genome-scale metabolic model of Streptomyces caatingaensis CMAA 1322: 3 reactions and 1 gene.
The model file names no subsystems; reactions are grouped by the subsystem or pathway that their identifiers have in BiGG, VMH, KEGG or MetaCyc, so a group may be only a fragment of its pathway.

- Alpha-D-Galactose 1-phosphate + H+ + UTP <-> Diphosphate + UDPgalactose in the cytosol. Galactose 1 phosphate uridylyltransferase (EC 2.7.7.64), encoded by WP_049713928.1.
- H2O + Tryptophanyl-beta-D-glucuronide -> D-Glucuronate + H+ + L-Tryptophan in the cytosol. Beta-glucuronidase (tryptophanyl), no gene assigned.
- L-Tryptophan + UDP-D-glucuronate <-> UDP + Tryptophanyl-beta-D-glucuronide in the cytosol. Glucuronosyltransferase (tryptophanyl), no gene assigned.

Subsystem: Galactose metabolism